Organism: Flavobacterium kingsejongi. Proteins placed by automatic annotation (unreviewed entries).

Other members. Genes: FK004_04665 (A0A2S1LU25)

Pathway: UDP-alpha-D-xylose biosynthesis (nucleotide-sugar biosynthesis) in Flavobacterium kingsejongi.
